A KEGG organism pathway
Organism: Alkalimarinus sediminis (Prokaryotes > Bacteria > other Gammaproteobacteria > Alkalimarinus)
The steps and any description are KEGG's general ones. This genome's genes are matched to them by orthology.

Genes:
NNL22_01870: 16S ribosomal RNA [K01977]
NNL22_02335: 16S ribosomal RNA [K01977]
NNL22_08970: 16S ribosomal RNA [K01977]
NNL22_12640: 16S ribosomal RNA [K01977]
NNL22_13680: 16S ribosomal RNA [K01977]
NNL22_01885: 23S ribosomal RNA [K01980]
NNL22_02340: 23S ribosomal RNA [K01980]
NNL22_08955: 23S ribosomal RNA [K01980]
NNL22_12625: 23S ribosomal RNA [K01980]
NNL22_13665: 23S ribosomal RNA [K01980]
rrf (NNL22_01890): 5S ribosomal RNA [K01985]
rrf (NNL22_02345): 5S ribosomal RNA [K01985]
rrf (NNL22_08950): 5S ribosomal RNA [K01985]
rrf (NNL22_12620): 5S ribosomal RNA [K01985]
rrf (NNL22_13660): 5S ribosomal RNA [K01985]
rpsA (NNL22_08825): 30S ribosomal protein S1 [K02945]
rpsB (NNL22_10050): 30S ribosomal protein S2 [K02967]
rpsC (NNL22_02050): 30S ribosomal protein S3 [K02982]
rpsD (NNL22_02140): 30S ribosomal protein S4 [K02986]
rpsE (NNL22_02105): 30S ribosomal protein S5 [K02988]
rpsF (NNL22_14200): 30S ribosomal protein S6 [K02990]
rpsG (NNL22_02000): 30S ribosomal protein S7 [K02992]
rpsH (NNL22_02090): 30S ribosomal protein S8 [K02994]
rpsI (NNL22_12570): 30S ribosomal protein S9 [K02996]
rpsJ (NNL22_02015): 30S ribosomal protein S10 [K02946]
rpsK (NNL22_02135): 30S ribosomal protein S11 [K02948]
rpsL (NNL22_01995): 30S ribosomal protein S12 [K02950]
rpsM (NNL22_02130): 30S ribosomal protein S13 [K02952]
rpsN (NNL22_02085): 30S ribosomal protein S14 [K02954]
rpsO (NNL22_14400): 30S ribosomal protein S15 [K02956]
rpsP (NNL22_10790): 30S ribosomal protein S16 [K02959]
rpsQ (NNL22_02065): 30S ribosomal protein S17 [K02961]
rpsR (NNL22_14195): 30S ribosomal protein S18 [K02963]
rpsS (NNL22_02040): 30S ribosomal protein S19 [K02965]
rpsT (NNL22_12790): 30S ribosomal protein S20 [K02968]
rpsU (NNL22_01700): 30S ribosomal protein S21 [K02970]
rplA (NNL22_01970): 50S ribosomal protein L1 [K02863]
rplB (NNL22_02035): 50S ribosomal protein L2 [K02886]
rplC (NNL22_02020): 50S ribosomal protein L3 [K02906]
rplD (NNL22_02025): 50S ribosomal protein L4 [K02926]
rplE (NNL22_02080): 50S ribosomal protein L5 [K02931]
rplF (NNL22_02095): 50S ribosomal protein L6 [K02933]
rplI (NNL22_14185): 50S ribosomal protein L9 [K02939]
rplJ (NNL22_01975): 50S ribosomal protein L10 [K02864]
rplK (NNL22_01965): 50S ribosomal protein L11 [K02867]
rplL (NNL22_01980): 50S ribosomal protein L7/L12 [K02935]
rplM (NNL22_12575): 50S ribosomal protein L13 [K02871]
rplN (NNL22_02070): 50S ribosomal protein L14 [K02874]
rplO (NNL22_02115): 50S ribosomal protein L15 [K02876]
rplP (NNL22_02055): 50S ribosomal protein L16 [K02878]
rplQ (NNL22_02150): 50S ribosomal protein L17 [K02879]
rplR (NNL22_02100): 50S ribosomal protein L18 [K02881]
rplS (NNL22_10775): 50S ribosomal protein L19 [K02884]
rplT (NNL22_03805): 50S ribosomal protein L20 [K02887]
rplU (NNL22_12810): 50S ribosomal protein L21 [K02888]
rplV (NNL22_02045): 50S ribosomal protein L22 [K02890]
rplW (NNL22_02030): 50S ribosomal protein L23 [K02892]
rplX (NNL22_02075): 50S ribosomal protein L24 [K02895]
NNL22_14050: 50S ribosomal protein L25/general stress protein Ctc [K02897]
rpmA (NNL22_12805): 50S ribosomal protein L27 [K02899]
rpmB (NNL22_13455): 50S ribosomal protein L28 [K02902]
rpmC (NNL22_02060): 50S ribosomal protein L29 [K02904]
rpmD (NNL22_02110): 50S ribosomal protein L30 [K02907]
rpmE (NNL22_13475): 50S ribosomal protein L31 [K02909]
rpmF (NNL22_07815): 50S ribosomal protein L32 [K02911]
rpmG (NNL22_13460): 50S ribosomal protein L33 [K02913]
rpmH (NNL22_00020): 50S ribosomal protein L34 [K02914]
rpmI (NNL22_03800): 50S ribosomal protein L35 [K02916]
rpmJ (NNL22_02125): 50S ribosomal protein L36 [K02919]

The pathway described above: Ribosome - Alkalimarinus sediminis
KEGG pathway asem03010
Class: Genetic Information Processing > Translation
